Pathway: Butanoate metabolism - Shinella oryzae
KEGG pathway soj00650
Organism: Shinella oryzae (Prokaryotes > Bacteria > Alphaproteobacteria > Shinella)
Derived from the reference map by orthology, which does not show that the pathway is active here.
Only part of this genome's gene assignments is listed here.
Class: Metabolism > Carbohydrate metabolism

GABA (gamma-Aminobutyrate) shunt (module M00027, partly present):
1. L-Glutamate => 4-Aminobutanoate. Reaction R00261.
2. 4-Aminobutanoate <=> Succinate semialdehyde. 4-Aminobutanoate + 2-Oxoglutarate <=> Succinate semialdehyde + L-Glutamate (R01648, EC 2.6.1.19). Catalysed by 4-aminobutyrate aminotransferase: K6301_00375, K6301_21175, gabT (K6301_24730).
3. Succinate semialdehyde => Succinate. Succinate semialdehyde + NAD+ + H2O <=> Succinate + NADH + H+ (R00713, EC 1.2.1.16). Catalysed by succinate-semialdehyde dehydrogenase / glutarate-semialdehyde dehydrogenase: gabD (K6301_14970), K6301_20905, K6301_20975, K6301_21180, K6301_22780, K6301_24735, K6301_24785. Alternatively: Succinate semialdehyde + NADP+ + H2O <=> Succinate + NADPH + H+ (R00714, EC 1.2.1.16, 1.2.1.79). Catalysed by succinate-semialdehyde dehydrogenase / glutarate-semialdehyde dehydrogenase: gabD, K6301_20905, K6301_20975, K6301_21180, K6301_22780, K6301_24735, K6301_24785.

Further reactions:
- Acetyl-CoA <=> Acetoacetyl-CoA. 2 Acetyl-CoA <=> CoA + Acetoacetyl-CoA (R00238, EC 2.3.1.9). Catalysed by acetyl-CoA C-acetyltransferase: K6301_00900, K6301_02730, K6301_14190, K6301_22965.
- Acetoacetate => Acetoacetyl-CoA. ATP + Acetoacetate + CoA <=> AMP + Diphosphate + Acetoacetyl-CoA (R01357, EC 6.2.1.16). Catalysed by acetoacetyl-CoA synthetase: K6301_01835, K6301_22955.
- Succinate <=> Fumarate. Quinone + Succinate <=> Hydroquinone + Fumarate (R02164, EC 1.3.5.1). Catalysed by succinate dehydrogenase flavoprotein subunit: sdhA (K6301_13670); succinate dehydrogenase iron-sulfur subunit: K6301_13665; succinate dehydrogenase cytochrome b subunit: sdhC (K6301_13680); succinate dehydrogenase membrane anchor subunit: sdhD (K6301_13675).
- Pyruvate => (S)-2-Acetolactate. (S)-2-Acetolactate + CO2 <=> 2 Pyruvate (R00226, EC 2.2.1.6). Catalysed by acetolactate synthase I/II/III large subunit: K6301_01030; acetolactate synthase I/III small subunit: ilvN (K6301_08920).
- (R)-Acetoin <=> (R,R)-Butane-2,3-diol. (R,R)-Butane-2,3-diol + NAD+ <=> (R)-Acetoin + NADH + H+ (R02946, EC 1.1.1.4). Catalysed by (R,R)-butanediol dehydrogenase / meso-butanediol dehydrogenase / diacetyl reductase: K6301_18875; meso-butanediol dehydrogenase / (S,S)-butanediol dehydrogenase / diacetyl reductase: K6301_23680.
- Diacetyl => (R)-Acetoin. (R)-Acetoin + NAD+ <=> Diacetyl + NADH + H+ (R02855, EC 1.1.1.303). Catalysed by (R,R)-butanediol dehydrogenase / meso-butanediol dehydrogenase / diacetyl reductase: K6301_18875; meso-butanediol dehydrogenase / (S,S)-butanediol dehydrogenase / diacetyl reductase: K6301_23680.
- Diacetyl => (S)-Acetoin. Diacetyl + NADH + H+ <=> (S)-Acetoin + NAD+ (R09078, EC 1.1.1.304). Catalysed by meso-butanediol dehydrogenase / (S,S)-butanediol dehydrogenase / diacetyl reductase: K6301_23680.
- (S)-Acetoin <=> (S,S)-Butane-2,3-diol. (S,S)-Butane-2,3-diol + NAD+ <=> (S)-Acetoin + NADH + H+ (R03707, EC 1.1.1.76). Catalysed by meso-butanediol dehydrogenase / (S,S)-butanediol dehydrogenase / diacetyl reductase: K6301_23680.
- Crotonoyl-CoA <=> (S)-3-Hydroxybutanoyl-CoA. (S)-3-Hydroxybutanoyl-CoA <=> Crotonoyl-CoA + H2O (R03026, EC 4.2.1.17). Catalysed by enoyl-CoA hydratase: K6301_16205.
- (S)-3-Hydroxybutanoyl-CoA <=> Acetoacetyl-CoA. (S)-3-Hydroxybutanoyl-CoA + NADP+ <=> Acetoacetyl-CoA + NADPH + H+ (R01976, EC 1.1.1.157). Catalysed by 3-hydroxybutyryl-CoA dehydrogenase: K6301_13360.
- (R)-3-Hydroxybutanoyl-CoA <=> Poly-beta-hydroxybutyrate. n (R)-3-Hydroxybutanoyl-CoA <=> Poly-beta-hydroxybutyrate + n CoA (R04254, EC 2.3.1.304). Catalysed by poly[(R)-3-hydroxyalkanoate] polymerase subunit PhaC: phaC (K6301_06715).
- Poly-beta-hydroxybutyrate <=> (R)-3-((R)-3-Hydroxybutanoyloxy)butanoate. Poly-beta-hydroxybutyrate + H2O <=> Poly[(R)-3-hydroxybutanoate]x + (R)-3-((R)-3-Hydroxybutanoyloxy)butanoate (R05118, EC 3.1.1.75). Catalysed by poly(3-hydroxybutyrate) depolymerase: phaZ (K6301_15020).
- 2-Hydroxyglutarate <=> 2-Hydroxyglutaryl-CoA. Acetyl-CoA + 2-Hydroxyglutarate <=> Acetate + 2-Hydroxyglutaryl-CoA (R04000, EC 2.8.3.12). Catalysed by glutaconate CoA-transferase, subunit A: K6301_16260.
- meso-2,3-Butanediol <=> (S)-Acetoin. meso-2,3-Butanediol + NAD+ <=> (S)-Acetoin + NADH + H+ (R10504, EC 1.1.1.-). Catalysed by (R,R)-butanediol dehydrogenase / meso-butanediol dehydrogenase / diacetyl reductase: K6301_18875.
- meso-2,3-Butanediol <=> (R)-Acetoin. meso-2,3-Butanediol + NAD+ <=> (R)-Acetoin + NADH + H+ (R10505, EC 1.1.1.-). Catalysed by meso-butanediol dehydrogenase / (S,S)-butanediol dehydrogenase / diacetyl reductase: K6301_23680.
